3,4-dihydroxybenzoate biosynthesis in Saccharomonospora amisosensis

Class: Aromatic compound metabolism. Proteins placed by automatic annotation (unreviewed entries).

Sub-pathway: 3,4-dihydroxybenzoate from 3-dehydroquinate
Step 2 of 2: 3-dehydroshikimate dehydratase (EC 4.2.1.118). Genes: FHU38_000506 (A0A7X5UM21)
  3-dehydroshikimate = 3,4-dihydroxybenzoate + H2O [RHEA:24848]
